EMBL GEMs Luteimonas mephitis DSM 12574, a genome-scale metabolic model of Luteimonas mephitis DSM 12574: subsystems with one or two reactions
The model file names no subsystems; reactions are grouped by the subsystem or pathway that their identifiers have in BiGG, VMH, KEGG or MetaCyc, so a group may be only a fragment of its pathway.

- 4-Hydroxybutanoyl-CoA => H2O + Vinylacetyl-CoA in the cytosol. 4-hydroxybutanoyl-CoA dehydratase, no gene assigned.
- CO2 + H2O <=> H+ + Bicarbonate in the cytosol. HCO3 equilibration reaction (EC 4.2.1.1), encoded by WP_027079995.1 (can also be spontaneous).
Subsystem: Butanoate metabolism

- N-Acetyl-D-glucosamine 6-phosphate <=> N-Acetyl-D-glucosamine 1-phosphate in the cytosol. Phosphoacetylglucosamine mutase (EC 5.4.2.3), no gene assigned.
Subsystem: Aminosugars metabolism

- ATP + Deoxycytidine => ADP + DCMP + H+ in the cytosol. Deoxycytidine kinase (EC 2.7.1.145, 2.7.1.213, 2.7.1.74), no gene assigned.
- 2 H2O + O2 + Urate => Allantoin + CO2 + Hydrogen peroxide in the cytosol. Uricase (EC 1.7.3.3), no gene assigned.
Subsystem: Nucleotides and nucleic acids

- AMP + Inorganic triphosphate <=> ADP + Diphosphate in the cytosol. Adenylate kinase (Inorganic triphosphate) (EC 2.7.4.3), encoded by WP_027079075.1.
- CMP + H+ + H2O => Ammonium + UMP in the cytosol. CMP deaminase (EC 3.5.4.12), encoded by WP_027080698.1.
Subsystem: Nucleotide Metabolism

- DAMP + DATP <=> 2 DADP in the cytosol. Adenylate kinase (d form), encoded by WP_027079075.1.
- ATP + H+ + Sulfate => Adenosine 5'-phosphosulfate + Diphosphate in the cytosol. Sulfate adenylyltransferase (EC 2.7.7.4), encoded by WP_027080896.1 and WP_051176340.1.
Subsystem: Nucleotides

- Adenosine + GTP => AMP + GDP + H+ in the cytosol. Adenosine kinase, encoded by WP_027081039.1.
- Adenosine + DGTP => AMP + DGDP + H+ in the cytosol. Adenosine kinase, encoded by WP_027081039.1.
Subsystem: Purine synthesis

- 5-amino-1-(5-phospho-D-ribosyl)imidazole + H2O => 4-Amino-5-hydroxymethyl-2-methylpyrimidine + Glycolaldehyde + 0.5 O2 + Phosphate in the cytosol. 4 amino 5 hydroxymethyl 2 methylpyrimidine synthetase, encoded by WP_027079062.1.
Subsystem: Coenzymes and prosthetic groups

- 5-amino-1-(5-phospho-D-ribosyl)imidazole + CO2 <=> 5-amino-1-(5-phospho-D-ribosyl)imidazole-4-carboxylate + H+ in the cytosol. Phosphoribosylaminoimidazole carboxylase (EC 4.1.1.21), encoded by WP_027079369.1 and WP_027079370.1.
Subsystem: IMP Biosynthesis

- NAD+ + Dihydrolipoamide => H+ + NADH + Lipoamide in the cytosol. Pyruvate dehydrogenase (dihydrolipoamide dehydrogenase) reversible (EC 1.8.1.4), encoded by WP_027080330.1.
- 2-Oxoglutarate + H+ + Lipoamide <=> CO2 + S Succinyldihydrolipoamide in the cytosol. Oxoglutarate dehydrogenase (lipoamide) (EC 1.2.4.2), encoded by WP_027080332.1.
Subsystem: TCA cycle

- L-Alanine + H2O + NAD+ => H+ + NADH + Ammonium + Pyruvate in the cytosol. L-alanine dehydrogenase (EC 1.4.1.1), encoded by WP_027080048.1.
- N2-Acetyl-L-ornithine + L-Glutamate <=> N-Acetyl-L-glutamate + Ornithine in the cytosol. Ornithine transacetylase (EC 2.3.1.35), encoded by WP_027079498.1.
Subsystem: Amino Acid Metabolism

- Formaldehyde + H2O + NAD+ => Formate + 2 H+ + NADH in the cytosol. Aldehyde dehydrogenase  formaldehyde  NAD (EC 1.2.1.46), encoded by WP_027079508.1 or WP_027081051.1.
Subsystem: Redox Metabolism

- 2-Demethylmenaquinone 8 + S-Adenosyl-L-methionine + H+ => S-Adenosyl-L-homocysteine + Menaquinol 8 in the cytosol. S-adenosylmethione:2-demthylmenaquinone methyltransferase (menaquinone 8), encoded by WP_027080352.1.
Subsystem: Ubiquinone Biosynthesis

- L-Arginine + H2O => Ornithine + Urea in the cytosol. Arginase (EC 3.5.3.1), encoded by WP_027080959.1.
Subsystem: Urea cycle/amino group metabolism

- H2O + Cellobiose => 2 D-Glucose in the cytosol. Beta-glucosidase (EC 3.2.1.74), no gene assigned.
Subsystem: Starch and sucrose metabolism

- Phosphate + Cellobiose <=> D-Glucose 1-phosphate + D-Glucose in the cytosol. Cellobiose phosphorylase (EC 2.4.1.20), encoded by WP_084499882.1.
Subsystem: Cellulose Metabolism

- Choline + NAD+ => Betaine aldehyde + H+ + NADH in the cytosol. Choline dehydrogenase (EC 1.1.1.1), encoded by WP_027079199.1.
Subsystem: Other Amino Acid Metabolism

- 2 H2O + Cyanophycin (multi-Larginyl-poli [L--aspartic acid]) polimer (n+2) => L-Arginine + L-Aspartate + Cyanophycin (multi-Larginyl-poli [L--aspartic acid]) polimer (n) in the cytosol. Cyanophycinase, encoded by WP_027080927.1.
- L-Arginine + L-Aspartate + 2 ATP + Cyanophycin (multi-Larginyl-poli [L--aspartic acid]) polimer (n) => 2 ADP + 2 H+ + 2 Phosphate + Cyanophycin (multi-Larginyl-poli [L--aspartic acid]) polimer (n+2) in the cytosol. Cyanophycin sinthetase, encoded by WP_027080926.1.
Subsystem: cyanophycin metabolism

- 4 H+ [cytosol] + 0.5 O2 [cytosol] + Menaquinol 7 [cytosol] => H2O [cytosol] + 4 H+ [extracellular space] + Menaquinone 7 [cytosol]. Menauinol oxidase  72 protons, no gene assigned.
- H+ + NADH + Menaquinone 7 => NAD+ + Menaquinol 7 in the cytosol. NADH dehydrogenase  Menaquinone 7  no proton, encoded by WP_027081128.1.
Subsystem: Membrane bioenergetics

- ATP + Deoxyadenosine => ADP + DAMP + H+ in the cytosol. Deoxyadenosine kinase (EC 2.7.1.76), no gene assigned.
- ATP + Deoxyguanosine => ADP + DGMP + H+ in the cytosol. Deoxyguanosine kinase (EC 2.7.1.113, 2.7.1.145, 2.7.1.74), no gene assigned.
Subsystem: Purine metabolism

- ATP + Dihydroxyacetone => ADP + Dihydroxyacetone phosphate + H+ in the cytosol. Dihydroxyacetone kinase (EC 2.7.1.29), no gene assigned.
- D-Glyceraldehyde + H2O + NAD+ => (R)-Glycerate + 2 H+ + NADH in the cytosol. D-Glyceraldehyde dehydrogenase (EC 1.2.1.3), encoded by WP_027079508.1.
Subsystem: Glycerolipid metabolism

- GTP + 3 H2O => Formate + 2 H+ + Diphosphate + 2 5 Diamino 6 hydroxy 4 5 phosphoribosylamino pyrimidine in the cytosol. GTP cyclohydrolase II, encoded by WP_027080843.1.
- H+ + H2O + 2 5 Diamino 6 hydroxy 4 5 phosphoribosylamino pyrimidine => 5-Amino-6-(5'-phosphoribosylamino)uracil + Ammonium in the cytosol. Diaminohydroxyphosphoribosylaminopyrimidine deaminase, encoded by WP_027080844.1.
Subsystem: Riboflavin metabolism

- 3-Dehydroshikimate => H2O + 3,4-Dihydroxybenzoate in the cytosol. Dehydroshikimate dehydratase (EC 4.2.1.118), no gene assigned.
Subsystem: Aromatic Compounds Degradation, B Ketoadipate pathway

- ATP + 9 CoA + 8 FAD + 8 H2O + 8 NAD+ + Octadecanoate (n-C18:0) => 9 Acetyl-CoA + AMP + 8 FADH2 + 8 H+ + 8 NADH + Diphosphate in the cytosol. Fatty acid oxidation (octadecanoate), no gene assigned.
Subsystem: Fatty Acid Metabolism

- Formate + NAD+ => CO2 + NADH in the cytosol. Formate dehydrogenase (EC 1.2.1.2), encoded by WP_027079838.1 and WP_027079839.1.
Subsystem: Methane metabolism

- H2O + Tryptophanyl-beta-D-glucuronide => D-Glucuronate + H+ + L-Tryptophan in the cytosol. Beta-glucuronidase (tryptophanyl), no gene assigned.
- L-Tryptophan + UDP-D-glucuronate <=> UDP + Tryptophanyl-beta-D-glucuronide in the cytosol. Glucuronosyltransferase (tryptophanyl), no gene assigned.
Subsystem: Galactose metabolism

- Glyoxylate + H2O + NAD+ => 2 H+ + NADH + Oxalate in the cytosol. Glyoxylate oxidase, encoded by WP_027079508.1.
Subsystem: Glyoxylate and dicarboxylate metabolism

- ATP + (R)-Glycerate => 3-Phospho-D-glycerate + ADP + H+ in the cytosol. Glycerate kinase (EC 2.7.1.31), encoded by WP_027079243.1.
Subsystem: Glyoxylate Metabolism

- (R)-S-Lactoylglutathione <=> Reduced glutathione + Methylglyoxal in the cytosol. Glyoxalase I; Ni-dependent (EC 4.4.1.5), encoded by WP_027079080.1.
Subsystem: Calvin cycle/Pentose phosphate pathway

- 2 Reduced glutathione + Hydrogen peroxide => Oxidized glutathione + 2 H2O in the cytosol. Glutathione peridoxase (EC 1.11.1.9), encoded by WP_027079816.1.
Subsystem: Glutathione metabolism

- Hydroxymethylglutaryl CoA => Acetoacetate + Acetyl-CoA in the cytosol. Hydroxymethylglutaryl-CoA lyase (EC 4.1.3.4), encoded by WP_027080188.1.
Subsystem: Terpenoid backbone biosynthesis

- Isocitrate + NAD+ <=> 2-Oxoglutarate + CO2 + NADH in the cytosol. Isocitrate dehydrogenase (NAD) (EC 1.1.1.41), encoded by WP_027081396.1.
Subsystem: Citrate cycle (TCA cycle)

- Potassium [cytosol] + H+ [extracellular space] => H+ [cytosol] + Potassium [extracellular space]. Potassium transport out via proton antiport, encoded by WP_027079108.1 or WP_027079110.1 or WP_027079112.1 or WP_051175943.1.
Subsystem: Channel-type facilitator

- GTP + H+ + D-Mannose 1-phosphate => GDP-D-mannose + Diphosphate in the cytosol. Mannose 1 phosphate guanylyltransferase (EC 2.7.7.13), encoded by WP_027079285.1.
Subsystem: Fructose and mannose metabolism

- 2-C-methyl-D-erythritol 2,4-cyclodiphosphate + H+ => 1-hydroxy-2-methyl-2-(E)-butenyl 4-diphosphate + H2O in the cytosol. 2C-methyl-D-erythritol 2,4 cyclodiphosphate dehydratase, encoded by WP_084500059.1.
Subsystem: Polyprenyl Metabolism

- D-Glucose 6-phosphate => 1D-myo-Inositol 1-phosphate in the cytosol. Myo Inositol 1 phosphate synthase (EC 5.5.1.4), no gene assigned.
Subsystem: Inositol phosphate metabolism

- CoA + NAD+ + Propanal <=> H+ + NADH + Propanoyl-CoA in the cytosol. Methylmalonate-semialdehyde dehydrogenase (propanol) (EC 1.2.1.87), encoded by WP_027080729.1.
Subsystem: 1 2 Propanediol Catabolism

- CoA + Malonate semialdehyde + NAD+ => Acetyl-CoA + CO2 + NADH in the cytosol. Methylmalonate-semialdehyde dehydrogenase (malonic semialdehyde) (EC 1.2.1.27), encoded by WP_027080729.1.
Subsystem: Inositol Metabolism

- H+ + Ammonia <=> Ammonium in the cytosol. Ammomnium proton dissociation, spontaneous (no gene).
Subsystem: Other

- ATP + H2O => ADP + H+ + Phosphate in the cytosol. Nucleoside-triphosphatase (ATP) (EC 3.6.4.9), encoded by WP_027080019.1 or WP_027080478.1 or WP_084499791.1.
- ATP + H2O => ADP + H+ + Phosphate in the cytosol. ATP maintenance requirement (EC 3.6.1.15, 3.6.1.3, 3.6.1.5), spontaneous (no gene).
Subsystem: Biomass and maintenance functions

- H+ + Oxalate => CO2 + Formate in the cytosol. Oxalate decarboxylase (EC 4.1.1.2), no gene assigned.
Subsystem: Photorespiration/Glyoxylate Degredation

- H+ + Pyruvate + Lipoamide => CO2 + S-Acetyldihydrolipoamide in the cytosol. Pyruvate dehydrogenase (lipoamide) (EC 1.2.4.1), encoded by WP_027079687.1.
- CoA + S-Acetyldihydrolipoamide <=> Acetyl-CoA + Dihydrolipoamide in the cytosol. Pyruvate dehydrogenase (dihydrolipoamide) reversible (EC 2.3.1.12), encoded by WP_084499753.1.
Subsystem: Gluconeogenesis

- ATP + Diphosphate => ADP + Inorganic triphosphate in the cytosol. Polyphosphate kinase, encoded by WP_027080669.1 or WP_027081401.1.
- ATP + Phosphate => ADP + Diphosphate in the cytosol. Polyphosphate kinase, encoded by WP_027080669.1.
Subsystem: Respiration

- D-4'-Phosphopantothenate + ATP + L-Cysteine => N-((R)-4-Phosphopantothenoyl)-L-cysteine + AMP + H+ + Diphosphate in the cytosol. 4'-Phosphopantothenate:L-cysteine ligase (EC 6.3.2.5), no gene assigned.
Subsystem: CoA Biosynthesis

- O2 + Pyridoxine => Hydrogen peroxide + Pyridoxal in the cytosol. Pyridoxine oxidase (EC 1.4.3.5), encoded by WP_027079244.1.
Subsystem: Vitamin B6 metabolism

- 2 Hydrogen peroxide + Pyridoxamine => 2 H2O + Ammonium + 0.5 O2 + Pyridoxal in the cytosol. Pyridoxal oxidase (EC 1.4.3.5), encoded by WP_027079244.1.
Subsystem: Pyridoxine Metabolism

- ATP + D-Ribulose => ADP + H+ + D-Ribulose 5-phosphate in the cytosol. RBK Dr (EC 2.7.1.16, 2.7.1.47), no gene assigned.
Subsystem: Pentose and glucuronate interconversions

- Isochorismate + Succinic semialdehyde => 2-Succinyl-6-hydroxy-2,4-cyclohexadiene-1-carboxylate + Pyruvate in the cytosol. SHCHCS, no gene assigned.
Subsystem: Cofactor Metabolism

- Hydrogen peroxide + Reduced thioredoxin => 2 H2O + Oxidized thioredoxin in the cytosol. Hydrogen peroxide reductase (thioredoxin) (EC 1.11.1.16), encoded by (WP_027081137.1 and WP_051176140.1) or (WP_027081446.1 and WP_051176140.1).
Subsystem: Cofactor and Prosthetic Group Metabolism